Organism: Capronia coronata CBS 617.96. Proteins placed by automatic annotation (unreviewed entries).

Other members. Genes: A1O1_08409 (W9XIC6), A1O1_04624 (W9YZH1)

Pathway: selenocysteinyl-tRNA(Sec) biosynthesis (aminoacyl-trna biosynthesis) in Capronia coronata CBS 617.96.
